Target: Larp4
Organism: Rattus norvegicus (translated from human by orthology)
Identifier: A0A8I6A7G2

Regulation collected from pathway and interaction resources:
1. E2f4 regulates transcription of Larp4 [HTRIdb; PMID 17531812]
2. Binding partners, no direction known: Npm1 [HINT, IntAct; PMID 26496610, 35271311, 30021884]; Pabpc1 [ELM, HINT, LMPID; PMID 21098120]